A KEGG organism pathway
Organism: Spiroplasma tabanidicola (Prokaryotes > Bacteria > Mycoplasmatota > Spiroplasma)
Genes are placed on KEGG's reference pathway by orthology. The organism may not use every step.
Only part of this genome's gene assignments is listed here.

## Reactions
* 1-Hydroxymethylnaphthalene => 1-Naphthaldehyde. 1-Hydroxymethylnaphthalene + NAD+ <=> 1-Naphthaldehyde + NADH + H+ (R06917, EC 1.1.1.1). Catalysed by acetaldehyde dehydrogenase / alcohol dehydrogenase: adhE (STABA_v1c09830); alcohol dehydrogenase, propanol-preferring: adhP (STABA_v1c00980).
* (2-Naphthyl)methanol => 2-Naphthaldehyde. (2-Naphthyl)methanol + NAD+ <=> 2-Naphthaldehyde + NADH + H+ (R06927, EC 1.1.1.1). Catalysed by acetaldehyde dehydrogenase / alcohol dehydrogenase: adhE; alcohol dehydrogenase, propanol-preferring: adhP.

Name of this pathway: Naphthalene degradation - Spiroplasma tabanidicola
KEGG pathway stab00626
Class: Metabolism > Xenobiotics biodegradation and metabolism
